Organism: Tripterygium wilfordii
Source: MapMan bin assignment (PLAZA 5.0)

Alpha-class (29):
TWI53G0179, TWI63G0925, TWI38G1878, TWI31G1234, TWI53G0177, TWI74G1475, TWI79G1610, TWI34G0780, TWI56G0862, TWI31G1350, TWI09G1347, TWI74G0099, TWI79G1758, TWI60G0453, TWI34G0398, TWI81G0329, TWI74G0795, TWI59G1089, TWI34G0870, TWI34G1804, TWI60G0102, TWI36G0526, TWI38G1045, TWI79G0848, TWI75G0076,
TWI31G0645, TWI60G1179, TWI53G1531, TWI14G0254

Alpha-like-class (1):
TWI79G0059

Beta-class (2):
TWI36G1471, TWI18G0817

Beta-like-class (4):
TWI81G1028, TWI60G0434, TWI60G1430, TWI15G0377

MapMan bin: Cell wall organisation > cell wall proteins > expansin activities
Identifier: 21.4.2
Parent bin: Cell wall organisation > cell wall proteins
Child terms with annotated genes: Cell wall organisation > cell wall proteins > expansin activities > alpha-class expansin (29); Cell wall organisation > cell wall proteins > expansin activities > alpha-like-class expansin (1); Cell wall organisation > cell wall proteins > expansin activities > beta-class expansin (2); Cell wall organisation > cell wall proteins > expansin activities > beta-like-class expansin (4)
